Trehalose biosynthesis in Allokutzneria albata

Class: Glycan biosynthesis. Proteins placed by automatic annotation (unreviewed entries).

Other members. Genes: SAMN04489726_3579 (A0A1G9WG60)
